(S)-3-hydroxy-3-methylglutaryl-CoA degradation in Aspergillus chevalieri

Class: Metabolic intermediate metabolism. Proteins placed by automatic annotation (unreviewed entries).

Sub-pathway: acetoacetate from (S)-3-hydroxy-3-methylglutaryl-CoA
Step 1 of 1: hydroxymethylglutaryl-CoA lyase (EC 4.1.3.4). Genes: ACHE_40853A (A0A7R7VPE0), ACHE_70602A (A0A7R7ZSJ6)
  (3S)-3-hydroxy-3-methylglutaryl-CoA = acetoacetate + acetyl-CoA [RHEA:24404]
